Organism: Galbibacter marinus. Proteins placed by automatic annotation (unreviewed entries).

Sub-pathway: adenosylcobalamin from cob(II)yrinate a,c-diamide
Step 2 of 7: corrinoid adenosyltransferase (EC 2.5.1.17). Genes: I215_14064 (K2QHA7)
  2 cob(II)yrinate a,c diamide + reduced [electron-transfer flavoprotein] + 2 ATP = 2 adenosylcob(III)yrinate a,c-diamide + 2 triphosphate + oxidized [electron-transfer flavoprotein] + 3 H(+) [RHEA:11528]
  2 cob(II)alamin + reduced [electron-transfer flavoprotein] + 2 ATP = 2 adenosylcob(III)alamin + 2 triphosphate + oxidized [electron-transfer flavoprotein] + 3 H(+) [RHEA:28671]

Pathway: adenosylcobalamin biosynthesis (cofactor biosynthesis) in Galbibacter marinus.
